A KEGG organism pathway
Organism: Metamycoplasma orale (Prokaryotes > Bacteria > Mycoplasmatota > Metamycoplasma)
Projected from a reference pathway through KEGG orthologs, so not all of it need apply to this organism.
Only part of this genome's gene assignments is listed here.

Reaction sequence 1
1. Glycerone phosphate <=> D-Glyceraldehyde 3-phosphate. D-Glyceraldehyde 3-phosphate <=> Glycerone phosphate (R01015, EC 5.3.1.1). Catalysed by triosephosphate isomerase (TIM): tpiA (NCTC10112_00239).
2. D-Glyceraldehyde 3-phosphate <=> 3-Phospho-D-glyceroyl phosphate. D-Glyceraldehyde 3-phosphate + Orthophosphate + NAD+ <=> 3-Phospho-D-glyceroyl phosphate + NADH + H+ (R01061, EC 1.2.1.12). Catalysed by glyceraldehyde 3-phosphate dehydrogenase (phosphorylating): gap (NCTC10112_00391).
3. 3-Phospho-D-glyceroyl phosphate <=> 3-Phospho-D-glycerate. ATP + 3-Phospho-D-glycerate <=> ADP + 3-Phospho-D-glyceroyl phosphate (R01512, EC 2.7.2.3). Catalysed by phosphoglycerate kinase: pgk (NCTC10112_00569).
4. 3-Phospho-D-glycerate <=> 2-Phospho-D-glycerate. 2-Phospho-D-glycerate <=> 3-Phospho-D-glycerate (R01518, EC 5.4.2.12). Catalysed by 2,3-bisphosphoglycerate-independent phosphoglycerate mutase: pgm (NCTC10112_00588).
5. 2-Phospho-D-glycerate <=> Phosphoenolpyruvate. 2-Phospho-D-glycerate <=> Phosphoenolpyruvate + H2O (R00658, EC 4.2.1.11). Catalysed by enolase 1/2/3: eno_1 (NCTC10112_00307).
6. Phosphoenolpyruvate => Pyruvate. ATP + Pyruvate <=> ADP + Phosphoenolpyruvate (R00200, EC 2.7.1.40). Catalysed by pyruvate kinase: pyk (NCTC10112_00237).

Reaction sequence 2 (genes listed for only part of it)
1. alpha-D-Glucose => alpha-D-Glucose 6-phosphate. Reaction R01786 or R02189 or R09085.
2. alpha-D-Glucose 6-phosphate <=> D-Fructose 6-phosphate (R13199, EC 5.3.1.9). Catalysed by glucose-6-phosphate isomerase: pgi (NCTC10112_00461).
3. D-Fructose 6-phosphate => D-Fructose 1,6-bisphosphate. Reaction R00756 or R05805.
4. D-Fructose 1,6-bisphosphate <=> Glycerone phosphate + D-Glyceraldehyde 3-phosphate (R01068, EC 4.1.2.13). Catalysed by fructose-bisphosphate aldolase, class II: fba (NCTC10112_00379).
5. Glycerone phosphate <=> D-Glyceraldehyde 3-phosphate. Reaction R01015 (tpiA), as in step 1 of reaction sequence 1.
6. D-Glyceraldehyde 3-phosphate <=> 3-Phospho-D-glyceroyl phosphate. Reaction R01061 (gap), as in step 2 of reaction sequence 1.
7. 3-Phospho-D-glyceroyl phosphate <=> 3-Phospho-D-glycerate. Reaction R01512 (pgk), as in step 3 of reaction sequence 1.
8. 3-Phospho-D-glycerate <=> 2-Phospho-D-glycerate. Reaction R01518 (pgm), as in step 4 of reaction sequence 1.
9. 2-Phospho-D-glycerate <=> Phosphoenolpyruvate. Reaction R00658 (eno_1), as in step 5 of reaction sequence 1.
10. Phosphoenolpyruvate => Pyruvate. Reaction R00200 (pyk), as in step 6 of reaction sequence 1.

Further reactions
  alpha-D-Glucose 6-phosphate <=> beta-D-Glucose 6-phosphate (R02739, EC 5.3.1.9). Catalysed by glucose-6-phosphate isomerase: pgi.
  alpha-D-Glucose 6-phosphate <=> beta-D-Fructose 6-phosphate (R02740, EC 5.3.1.9). Catalysed by glucose-6-phosphate isomerase: pgi.
  (S)-Lactate <=> Pyruvate. (S)-Lactate + NAD+ <=> Pyruvate + NADH + H+ (R00703, EC 1.1.1.27). Catalysed by L-lactate dehydrogenase: ldh (NCTC10112_00462).
  D-Glucose 1-phosphate <=> alpha-D-Glucose 6-phosphate (R00959, EC 5.4.2.2). Catalysed by phosphoglucomutase: NCTC10112_00573.

The pathway described above: Glycolysis / Gluconeogenesis - Metamycoplasma orale
KEGG pathway mob00010
Class: Metabolism > Carbohydrate metabolism

Modules complete in this genome
  Glycolysis, core module involving three-carbon compounds (M00002)
